Prephenate biosynthesis in Acinetobacter baylyi ADP1

Class: Metabolic intermediate biosynthesis. Proteins placed by automatic annotation (unreviewed entries).

Sub-pathway: prephenate from chorismate
Step 1 of 1: chorismate mutase (EC 5.4.99.5); prephenate dehydratase (EC 4.2.1.51). Genes: pheA (ACIAD2223, Q6FA94)
  chorismate = prephenate [RHEA:13897]
  prephenate + H(+) = 3-phenylpyruvate + CO2 + H2O [RHEA:21648]
